Organism: Kouleothrix aurantiaca. Proteins placed by automatic annotation (unreviewed entries).

Sub-pathway: deamido-NAD(+) from nicotinate D-ribonucleotide
Step 1 of 1: nicotinate-nucleotide adenylyltransferase (EC 2.7.7.18). Genes: nadD (SE17_26605, A0A0P9F215)
  nicotinate beta-D-ribonucleotide + ATP + H(+) = deamido-NAD(+) + diphosphate [RHEA:22860]

Sub-pathway: NAD(+) from deamido-NAD(+) (L-Gln route)
Step 1 of 1: NAD(+) synthase (glutamine-hydrolyzing) (EC 6.3.5.1). Genes: nadE (SE17_11045, A0A0P9D2H0)
  deamido-NAD(+) + L-glutamine + ATP + H2O = L-glutamate + AMP + diphosphate + NAD(+) + H(+) [RHEA:24384]

Pathway: NAD(+) biosynthesis (cofactor biosynthesis) in Kouleothrix aurantiaca.
